Lipid metabolism > lipid degradation > sphingolipid degradation > ceramidase activities > neutral ceramidase (NCER)
Citrus clementina, MapMan bin assignment (PLAZA 5.0)

Identifier: 5.7.5.2.1
Parent bin: Lipid metabolism > lipid degradation > sphingolipid degradation > ceramidase activities

Genes assigned to this bin (3):
- LOC18035146 (neutral ceramidase 1)
- LOC18038208 (neutral ceramidase 2)
- LOC18043072 (neutral ceramidase 2)
